Pathway: Limonene and pinene degradation - Actinoplanes sichuanensis
KEGG pathway asic00903
Organism: Actinoplanes sichuanensis (Prokaryotes > Bacteria > Actinomycetota > Actinoplanes)
Genes are placed on KEGG's reference pathway by orthology. The organism may not use every step.
Class: Metabolism > Metabolism of terpenoids and polyketides

Reactions
* Perillyl aldehyde => Perillic acid. Perillyl aldehyde + H2O + NAD+ <=> Perillic acid + NADH + H+ (R06366, EC 1.2.1.3). Catalysed by aldehyde dehydrogenase (NAD+): Q0Z83_095180, Q0Z83_095930, Q0Z83_019450, Q0Z83_065000.
* Limonene-1,2-epoxide => Limonene-1,2-diol. Limonene-1,2-epoxide + H2O <=> Limonene-1,2-diol (R05784, EC 3.3.2.8). Catalysed by limonene-1,2-epoxide hydrolase: Q0Z83_048460.
* (4S)-Limonene-1,2-epoxide => (1R,2R,4S)-Limonene-1,2-diol. (4S)-Limonene-1,2-epoxide + H2O <=> (1R,2R,4S)-Limonene-1,2-diol (R09387, EC 3.3.2.8). Catalysed by limonene-1,2-epoxide hydrolase: Q0Z83_048460.
